# Quorum sensing - Pseudomonas veronii
KEGG pathway pvr02024
Organism: Pseudomonas veronii (Prokaryotes > Bacteria > other Gammaproteobacteria > Pseudomonas)
Genes are placed on KEGG's reference pathway by orthology. The organism may not use every step.
Class: Cellular Processes > Cellular community - prokaryotes

Quorum sensing (QS) is a regulatory system that allows bacteria to share information about cell density and adjust gene expression accordingly. All QS bacteria produce and release chemical signal molecules called autoinducers (AIs) that increase in concentration as a function of cell density. The most commonly studied AIs belong to one of the following three categories: acylated homoserine lactones, also referred to as AI-1, used by Gram-negative bacteria; peptide signals, used by Gram-positive bacteria; and AI-2, used by both Gram-negative and Gram-positive bacteria. QS can be divided into at least 4 steps: production of AIs by the bacterial cell; release of AIs, either actively or passively, into the surrounding environment; recognition of AIs by specific receptors; and leading to changes in gene regulation once they exceed a threshold concentration. The processes controlled by QS include virulence, competence, conjugation, antibiotic production, motility, sporulation, and biofilm formation.

Interactions and regulation (reference wiring, genes placed by orthology)
- PverR02_15015 [qseC]/PverR02_22295 [qseC] activates PverR02_15020 [qseB]/PverR02_22300 [qseB] and PverR02_09995 [kdpE]/PverR02_08695 [kdpE] by phosphorylation.
- PverR02_15020 [qseB]/PverR02_22300 [qseB] induces expression of PverR02_26000 [flhD] and PverR02_26005 [flhC].
- PverR02_28535 [crp]/PverR02_01125 [crp] induces expression of PverR02_00415 [zur].

Genes
- PverR02_02630: RNA chaperone Hfq [K03666]
- PverR02_28560: anthranilate synthase component I [K01657; EC 4.1.3.27]
- PverR02_28555: anthranilate/aminodeoxychorismate synthase component II [K01658; EC 4.1.3.27]
- PverR02_29185: alpha/beta hydrolase [K18100; EC 2.4.1.-]
- PverR02_08900: 3-deoxy-7-phosphoheptulonate synthase [K01626; EC 2.5.1.54]
- PverR02_08810: 3-deoxy-7-phosphoheptulonate synthase [K01626; EC 2.5.1.54]
- PverR02_10960: 3-deoxy-7-phosphoheptulonate synthase [K01626; EC 2.5.1.54]
- PverR02_15015: two-component sensor histidine kinase [K07645; EC 2.7.13.3]
- PverR02_22295: two-component sensor histidine kinase [K07645; EC 2.7.13.3]
- PverR02_15020: DNA-binding response regulator [K07666]
- PverR02_22300: DNA-binding response regulator [K07666]
- PverR02_26000: protein FlhD [K02403]
- PverR02_26005: transcriptional regulator FlhC [K02402]
- PverR02_09995: DNA-binding response regulator [K07667]
- PverR02_08695: DNA-binding response regulator [K07667]
- PverR02_08435: LuxR family transcriptional regulator [K07782]
- PverR02_13260: spermidine/putrescine ABC transporter substrate-binding protein [K02055]
- PverR02_05665: signal peptide prediction [K02055]
- PverR02_10095: ABC transporter substrate-binding protein [K02055]
- PverR02_28590: spermidine/putrescine ABC transporter substrate-binding protein [K02055]
- PverR02_12590: ABC transporter substrate-binding protein [K02055]
- PverR02_06290: spermidine/putrescine ABC transporter substrate-binding protein [K02055]
- PverR02_17595: ABC transporter substrate-binding protein [K02055]
- PverR02_13280: ABC transporter permease [K02053]
- PverR02_10080: ABC transporter permease [K02053]
- PverR02_28580: polyamine ABC transporter permease [K02053]
- PverR02_12580: polyamine ABC transporter permease [K02053]
- PverR02_06275: spermidine/putrescine ABC transporter permease [K02053]
- PverR02_17585: ABC transporter permease [K02053]
- PverR02_17590: ABC transporter permease [K02053]
- PverR02_13285: ABC transporter permease [K02054]
- PverR02_10085: ABC transporter permease [K02054]
- PverR02_28585: polyamine ABC transporter substrate-binding protein [K02054]
- PverR02_12585: ABC transporter permease [K02054]
- PverR02_06280: spermidine/putrescine ABC transporter permease [K02054]
- PverR02_13290: Fe3+/spermidine/putrescine ABC transporter ATP-binding protein [K02052]
- PverR02_10075: spermidine/putrescine ABC transporter ATP-binding protein [K02052]
- PverR02_28595: spermidine/putrescine ABC transporter ATP-binding protein [K02052]
- PverR02_12575: branched-chain amino acid ABC transporter substrate-binding protein [K02052]
- PverR02_06285: polyamine ABC transporter ATP-binding protein [K02052]
- PverR02_17580: ABC transporter ATP-binding protein [K02052]
- PverR02_06925: leucine ABC transporter subunit substrate-binding protein LivK [K01999]
- PverR02_02805: branched chain amino acid ABC transporter substrate-binding protein [K01999]
- PverR02_20375: branched-chain amino acid ABC transporter substrate-binding protein [K01999]
- PverR02_09800: branched-chain amino acid ABC transporter substrate-binding protein [K01999]
- PverR02_14300: ABC transporter permease [K01999]
- PverR02_14310: branched-chain amino acid ABC transporter substrate-binding protein [K01999]
- PverR02_27195: branched-chain amino acid ABC transporter substrate-binding protein [K01999]
- PverR02_19580: ABC transporter permease [K01999]
- PverR02_03560: ABC transporter permease [K01999]
- PverR02_06920: branched-chain amino acid ABC transporter permease LivH [K01997]
- PverR02_02810: branched-chain amino acid ABC transporter permease LivH [K01997]
- PverR02_20380: branched-chain amino acid ABC transporter permease [K01997]
- PverR02_09795: branched-chain amino acid ABC transporter permease [K01997]
- PverR02_14325: branched-chain amino acid ABC transporter permease [K01997]
- PverR02_27190: branched-chain amino acid ABC transporter permease [K01997]
- PverR02_19590: branched-chain amino acid ABC transporter permease [K01997]
- PverR02_03550: branched-chain amino acid ABC transporter permease [K01997]
- PverR02_09790: hypothetical protein [K01995, K01998]
- PverR02_14320: hypothetical protein [K01995, K01998]
- PverR02_02815: branched-chain amino acid ABC transporter permease [K01998]
- PverR02_20385: branched-chain amino acid ABC transporter permease [K01998]
- PverR02_03555: branched-chain amino acid ABC transporter permease [K01998]
- PverR02_27185: branched-chain amino acid ABC transporter permease [K01998]
- PverR02_19585: branched-chain amino acid ABC transporter permease [K01998]
- PverR02_06915: high-affinity branched-chain amino acid ABC transporter permease LivM [K01998]
- PverR02_06910: high-affinity branched-chain amino acid ABC transporter ATP-binding protein LivG [K01995]
- PverR02_02820: ABC transporter ATP-binding protein [K01995]
- PverR02_20390: ABC transporter ATP-binding protein [K01995]
- PverR02_27180: ABC transporter ATP-binding protein [K01995]
- PverR02_19595: ABC transporter ATP-binding protein [K01995]
- PverR02_03545: ABC transporter ATP-binding protein [K01995]
- PverR02_02825: ABC transporter ATP-binding protein [K01996]
- PverR02_20395: ABC transporter ATP-binding protein [K01996]
- PverR02_09785: ABC transporter ATP-binding protein [K01996]
- PverR02_14315: ABC transporter ATP-binding protein [K01996]
- PverR02_27175: ABC transporter ATP-binding protein [K01996]
- PverR02_19575: ABC transporter ATP-binding protein [K01996]
- PverR02_06905: ABC transporter ATP-binding protein [K01996]
- PverR02_24525: long-chain fatty acid--CoA ligase [K01897; EC 6.2.1.3]
- PverR02_24530: long-chain fatty acid--CoA ligase [K01897; EC 6.2.1.3]
- PverR02_17430: long-chain fatty acid--CoA ligase [K01897; EC 6.2.1.3]
- PverR02_09395: AMP-binding protein [K01897; EC 6.2.1.3]
- PverR02_28535: transcriptional regulator Crp [K10914]
- PverR02_01125: Crp/Fnr family transcriptional regulator [K10914]
- PverR02_00415: Fur family transcriptional regulator [K09823]
- PverR02_28075: GTP cyclohydrolase II [K01497; EC 3.5.4.25]
- PverR02_28105: riboflavin biosynthesis protein RibD [K11752; EC 3.5.4.26, 1.1.1.193]
- PverR02_07220: hypothetical protein [K09936]
- PverR02_07070: multidrug transporter [K18139]
- PverR02_12085: transporter [K18139]
- PverR02_27955: hypothetical protein [K18139]
- PverR02_08465: diguanylate cyclase [K02035]
- PverR02_09895: ABC transporter substrate-binding protein [K02035]
- PverR02_12245: peptide ABC transporter substrate-binding protein [K02035]
- PverR02_12250: peptide ABC transporter [K02033]
- PverR02_08445: ABC transporter permease [K02033]
- PverR02_09900: ABC transporter permease [K02033]
- PverR02_12255: peptide ABC transporter permease [K02034]
- PverR02_08450: nickel ABC transporter permease [K02034]
- PverR02_09905: DNA-directed RNA polymerase subunit alpha [K02034]
- PverR02_12260: peptide ABC transporter ATP-binding protein [K02031, K02032]
- PverR02_08455: methionine ABC transporter ATP-binding protein [K02031]
- PverR02_09910: ABC transporter [K02031, K02032]
- PverR02_08460: ABC transporter ATP-binding protein [K02032]
- PverR02_31385: membrane protein insertase YidC [K03217]
- PverR02_28405: preprotein translocase subunit SecE [K03073]
- PverR02_26795: preprotein translocase subunit SecG [K03075]
- PverR02_28240: preprotein translocase subunit SecY [K03076]
- PverR02_25705: preprotein translocase subunit YajC [K03210]
- PverR02_24995: preprotein translocase subunit SecA [K03070; EC 7.4.2.8]
- PverR02_29625: signal recognition particle-docking protein FtsY [K03110]
- PverR02_01740: protein-export chaperone SecB [K03071]
- PverR02_25410: signal recognition particle protein [K03106; EC 3.6.5.4]

Compounds on the reference map, across all species
Oxygen; Orthophosphate; Sulfate; Succinate semialdehyde; 4-Aminobutanoate; L-Noradrenaline; L-Adrenaline; L-Fucose; N-Butyryl-L-homoserine lactone; N-(3-Oxooctanoyl)homoserine lactone; N-Heptanoylhomoserine lactone; N-(3-Hydroxy-7-cis-tetradecenoyl)homoserine lactone; 2-Heptyl-3-hydroxy-quinolone; AI-2; 3',5'-Cyclic diGMP; CAI-1; N-Acyl-L-homoserine lactone; cis-11-Methyl-2-dodecenoic acid; 2-Heptyl-4(1H)-quinolone; N-(4-Coumaroyl)-L-homoserine lactone; (4S)-4-Hydroxy-5-phosphooxypentane-2,3-dione; N-(3-Hydroxybutanoyl)-L-homoserine lactone; N-Hexanoyl-L-homoserine lactone; N-(3-Oxohexanoyl)-L-homoserine lactone; N-Octanoyl-L-homoserine lactone; N-3-Hydroxyoctanoyl-L-homoserine lactone; N-3-Oxo-dodecanoyl-L-homoserine lactone; cis-2-Dodecenoic acid; AIP-1; CSP; CSP; Blp; SHP2; SHP3; cCF10; iCF10; cAD1; iAD1; ComX pheromone; PhrA pentapeptide; PhrC pentapeptide; PhrE pentapeptide; PhrF pentapeptide; PhrG pentapeptide; PhrH pentapeptide; PhrK pentapeptide; NprX peptide; PapR peptide; AIP-2; AIP-3; AIP-4; AgrD peptide; AgrD1 peptide; GBAP; R-THMF

Related pathways
- Flagellar assembly
